A KEGG organism pathway
Organism: Sphingomonas bisphenolicum (Prokaryotes > Bacteria > Alphaproteobacteria > Sphingomonas)
Genes are placed on KEGG's reference pathway by orthology. The organism may not use every step.

Reaction sequence 1:
1. Oxaloacetate => Phosphoenolpyruvate. ATP + Oxaloacetate <=> ADP + Phosphoenolpyruvate + CO2 (R00341, EC 4.1.1.49). Catalysed by phosphoenolpyruvate carboxykinase (ATP): pckA (SBA_ch1_14810).
2. Phosphoenolpyruvate <=> 2-Phospho-D-glycerate. 2-Phospho-D-glycerate <=> Phosphoenolpyruvate + H2O (R00658, EC 4.2.1.11). Catalysed by enolase 1/2/3: eno (SBA_ch1_30170).
3. 2-Phospho-D-glycerate <=> 3-Phospho-D-glycerate (R01518, EC 5.4.2.11). Catalysed by 2,3-bisphosphoglycerate-dependent phosphoglycerate mutase: gpmA (SBA_ch1_18330).
4. 3-Phospho-D-glycerate <=> 3-Phospho-D-glyceroyl phosphate. ATP + 3-Phospho-D-glycerate <=> ADP + 3-Phospho-D-glyceroyl phosphate (R01512, EC 2.7.2.3). Catalysed by phosphoglycerate kinase: pgk (SBA_ch1_22650).
5. 3-Phospho-D-glyceroyl phosphate <=> D-Glyceraldehyde 3-phosphate. D-Glyceraldehyde 3-phosphate + Orthophosphate + NAD+ <=> 3-Phospho-D-glyceroyl phosphate + NADH + H+ (R01061, EC 1.2.1.12). Catalysed by glyceraldehyde 3-phosphate dehydrogenase (phosphorylating): gap (SBA_ch1_22640).
6. D-Glyceraldehyde 3-phosphate <=> Glycerone phosphate (R01015, EC 5.3.1.1). Catalysed by triosephosphate isomerase (TIM): tpiA (SBA_ch1_17490).
7. Glycerone phosphate + D-Glyceraldehyde 3-phosphate <=> D-Fructose 1,6-bisphosphate. D-Fructose 1,6-bisphosphate <=> Glycerone phosphate + D-Glyceraldehyde 3-phosphate (R01068, EC 4.1.2.13). Catalysed by fructose-bisphosphate aldolase, class I: SBA_ch1_22670.
8. D-Fructose 1,6-bisphosphate => D-Fructose 6-phosphate. D-Fructose 1,6-bisphosphate + H2O <=> D-Fructose 6-phosphate + Orthophosphate (R00762, EC 3.1.3.11). Catalysed by fructose-1,6-bisphosphatase I: fbp (SBA_ch1_12610); fructose-1,6-bisphosphatase II / sedoheptulose-1,7-bisphosphatase: glpX (SBA_ch1_03050).

Reaction sequence 2:
1. Pyruvate + Thiamin diphosphate => 2-(alpha-Hydroxyethyl)thiamine diphosphate. Pyruvate + Thiamin diphosphate <=> 2-(alpha-Hydroxyethyl)thiamine diphosphate + CO2 (R00014, EC 1.2.4.1). Catalysed by pyruvate dehydrogenase E1 component subunit alpha: pdhA (SBA_ch1_30150); pyruvate dehydrogenase E1 component subunit beta: pdhAb (SBA_ch1_30140).
2. 2-(alpha-Hydroxyethyl)thiamine diphosphate + Enzyme N6-(lipoyl)lysine <=> [Dihydrolipoyllysine-residue acetyltransferase] S-acetyldihydrolipoyllysine + Thiamin diphosphate (R03270, EC 1.2.4.1). Catalysed by pyruvate dehydrogenase E1 component subunit alpha: pdhA; pyruvate dehydrogenase E1 component subunit beta: pdhAb.
3. [Dihydrolipoyllysine-residue acetyltransferase] S-acetyldihydrolipoyllysine <=> Acetyl-CoA + Enzyme N6-(dihydrolipoyl)lysine. Acetyl-CoA + Enzyme N6-(dihydrolipoyl)lysine <=> CoA + [Dihydrolipoyllysine-residue acetyltransferase] S-acetyldihydrolipoyllysine (R02569, EC 2.3.1.12). Catalysed by pyruvate dehydrogenase E2 component (dihydrolipoyllysine-residue acetyltransferase): pdhB_2 (SBA_ch1_26240).
* Alternative to steps 1-3: Pyruvate => Acetyl-CoA. Pyruvate + CoA + NAD+ <=> Acetyl-CoA + CO2 + NADH + H+ (R00209, EC 1.2.1.104). Catalysed by pyruvate dehydrogenase E1 component subunit alpha: pdhA; pyruvate dehydrogenase E1 component subunit beta: pdhAb; dihydrolipoyl dehydrogenase: SBA_ch1_26220, SBA_ch1_33690; pyruvate dehydrogenase E2 component (dihydrolipoyllysine-residue acetyltransferase): pdhB_2.
4. Enzyme N6-(dihydrolipoyl)lysine <=> Enzyme N6-(lipoyl)lysine. Enzyme N6-(dihydrolipoyl)lysine + NAD+ <=> Enzyme N6-(lipoyl)lysine + NADH + H+ (R07618, EC 1.8.1.4). Catalysed by dihydrolipoyl dehydrogenase: SBA_ch1_26220, SBA_ch1_33690.

Reaction sequence 3 (genes listed for only part of it):
1. alpha-D-Glucose => alpha-D-Glucose 6-phosphate. ATP + alpha-D-Glucose <=> ADP + alpha-D-Glucose 6-phosphate (R01786, EC 2.7.1.2). Catalysed by glucokinase: glk (SBA_ch1_33280).
2. alpha-D-Glucose 6-phosphate <=> D-Fructose 6-phosphate (R13199, EC 5.3.1.9). Catalysed by glucose-6-phosphate isomerase: SBA_ch1_24830.
3. D-Fructose 6-phosphate => D-Fructose 1,6-bisphosphate. Reaction R00756 or R05805. No gene is listed for this step.
4. D-Fructose 1,6-bisphosphate <=> Glycerone phosphate + D-Glyceraldehyde 3-phosphate. Reaction R01068 (SBA_ch1_22670), as in step 7 of reaction sequence 1.
5. Glycerone phosphate <=> D-Glyceraldehyde 3-phosphate. Reaction R01015 (tpiA), as in step 6 of reaction sequence 1.
6. D-Glyceraldehyde 3-phosphate <=> 3-Phospho-D-glyceroyl phosphate. Reaction R01061 (gap), as in step 5 of reaction sequence 1.
7. 3-Phospho-D-glyceroyl phosphate <=> 3-Phospho-D-glycerate. Reaction R01512 (pgk), as in step 4 of reaction sequence 1.
8. 3-Phospho-D-glycerate <=> 2-Phospho-D-glycerate. Reaction R01518 (gpmA), as in step 3 of reaction sequence 1.
9. 2-Phospho-D-glycerate <=> Phosphoenolpyruvate. Reaction R00658 (eno), as in step 2 of reaction sequence 1.
10. Phosphoenolpyruvate => Pyruvate. ATP + Pyruvate <=> ADP + Phosphoenolpyruvate (R00200, EC 2.7.1.40). Catalysed by pyruvate kinase: SBA_ch1_13560.

Further reactions:
* alpha-D-Glucose <=> beta-D-Glucose (R01602, EC 5.1.3.3). Catalysed by aldose 1-epimerase: SBA_ch1_01330, SBA_ch1_20990.
* beta-D-Glucose => beta-D-Glucose 6-phosphate. ATP + beta-D-Glucose <=> ADP + beta-D-Glucose 6-phosphate (R01600, EC 2.7.1.2). Catalysed by glucokinase: glk.
* alpha-D-Glucose 6-phosphate <=> beta-D-Glucose 6-phosphate (R02739, EC 5.3.1.9). Catalysed by glucose-6-phosphate isomerase: SBA_ch1_24830.
* alpha-D-Glucose 6-phosphate <=> beta-D-Fructose 6-phosphate (R02740, EC 5.3.1.9). Catalysed by glucose-6-phosphate isomerase: SBA_ch1_24830.
* Pyruvate <=> Phosphoenolpyruvate. ATP + Pyruvate + Orthophosphate <=> AMP + Phosphoenolpyruvate + Diphosphate (R00206, EC 2.7.9.1). Catalysed by pyruvate, orthophosphate dikinase: SBA_ch1_25430.
* Acetyl-CoA => Acetate. ATP + Acetate + CoA <=> ADP + Acetyl-CoA + Orthophosphate (R00229, EC 6.2.1.13). Catalysed by acetate---CoA ligase (ADP-forming): pauA (SBA_ch2_6790).
* Acetate => Acetyl-CoA. ATP + Acetate + CoA <=> AMP + Diphosphate + Acetyl-CoA (R00235, EC 6.2.1.1). Catalysed by acetyl-CoA synthetase: acsA (SBA_ch1_09040), acsA (SBA_ch2_7320).
* Acetaldehyde <=> Acetate. Acetaldehyde + NAD+ + H2O <=> Acetate + NADH + H+ (R00710, EC 1.2.1.3). Catalysed by aldehyde dehydrogenase (NAD+): SBA_ch1_19020, SBA_ch1_21270, SBA_ch2_0070, SBA_ch2_1810, SBA_ch2_5360, SBA_ch2_6300, SBA_ch2_6330, SBA_ch2_7050, SBA_ch2_7790.
* Acetaldehyde <=> Acetate. Acetaldehyde + NADP+ + H2O <=> Acetate + NADPH + H+ (R00711, EC 1.2.1.-). Catalysed by aldehyde dehydrogenase: aldA (SBA_ch1_04680).
* Ethanol <=> Acetaldehyde. Ethanol + NADP+ <=> Acetaldehyde + NADPH + H+ (R00746, EC 1.1.1.2). Catalysed by alcohol dehydrogenase (NADP+): yahK (SBA_ch1_26790).
* Ethanol <=> Acetaldehyde. Ethanol + NAD+ <=> Acetaldehyde + NADH + H+ (R00754, EC 1.1.1.1). Catalysed by S-(hydroxymethyl)glutathione dehydrogenase / alcohol dehydrogenase: SBA_ch1_21450, adhC (SBA_ch2_6720).
* D-Glucose 1-phosphate <=> alpha-D-Glucose 6-phosphate (R00959, EC 5.4.2.2). Catalysed by phosphoglucomutase: SBA_ch1_25500.
* Ethanol <=> Acetaldehyde. Ethanol + 2 Ferricytochrome c <=> 2 Ferrocytochrome c + Acetaldehyde + 2 H+ (R05198, EC 1.1.2.8). Catalysed by alcohol dehydrogenase (cytochrome c): SBA_ch1_04740.

This pathway is Glycolysis / Gluconeogenesis - Sphingomonas bisphenolicum.
KEGG pathway sbin00010
Class: Metabolism > Carbohydrate metabolism

Glycolysis is the process of converting glucose into pyruvate and generating small amounts of ATP (energy) and NADH (reducing power). It is a central pathway that produces important precursor metabolites: six-carbon compounds of glucose-6P and fructose-6P and three-carbon compounds of glycerone-P, glyceraldehyde-3P, glycerate-3P, phosphoenolpyruvate, and pyruvate. Acetyl-CoA, another important precursor metabolite, is produced by oxidative decarboxylation of pyruvate. When the enzyme genes of this pathway are examined in completely sequenced genomes, the reaction steps of three-carbon compounds from glycerone-P to pyruvate form a conserved core module, which is found in almost all organisms and which sometimes contains operon structures in bacterial genomes. Gluconeogenesis is a synthesis pathway of glucose from noncarbohydrate precursors. It is essentially a reversal of glycolysis with minor variations of alternative paths.

Modules complete in this genome:
* Glycolysis, core module involving three-carbon compounds (M00002)
* Gluconeogenesis, oxaloacetate => fructose-6P (M00003)
* Pyruvate oxidation, pyruvate => acetyl-CoA (M00307)
